Viral protein interaction with cytokine and cytokine receptor - Lagenorhynchus albirostris (white-beaked dolphin)
KEGG pathway lalb04061
Organism: Lagenorhynchus albirostris (white-beaked dolphin) (Eukaryotes > Animals > Mammals > Artiodactyla)
Projected from a reference pathway through KEGG orthologs, so not all of it need apply to this organism.
Class: Environmental Information Processing > Signaling molecules and interaction

Viruses have evolved diverse mechanisms to evade detection and destruction by the immune system, including copying and repurposing host cytokine and cytokine receptor genes. Viral cytokines and cytokine receptors, together with a group of structurally unique, soluble, cytokine-binding or cytokine receptor-binding proteins, represent the three major molecular strategies for subversion and modulation of the host cytokine networks mainly in large DNA viruses. Viral cytokines and cytokine receptor homologs, including other binding proteins, may activate or inhibit cytokine signaling and possibly affect different aspects of immunity.

Interactions and regulation (reference wiring, genes placed by orthology)
  CCL15 group (CCL15, 132511177 [CCL5], 132511359 [CCL14], 132511519 [CCL13]) activates 132528026 [CCR1].
  CCL24 group (CCL15, CCL24, CCL26, CCL27, CCL28, 132511177 [CCL5], 132511519 [CCL13], 132511116 [CCL11], 132523741 [CCL27]) activates CCR3.
  CCL20 activates CCR6.
  CCL1 activates CCR8.
  CXCL6 group (CXCL6, CXCL8, 132519291 [CXCL1_2_3], 132519790 [CXCL1_2_3]) activates CXCR1.
  CXCL12 activates CXCR4/ACKR3.
  IL10 activates the complex of IL10RB + IL10RA.
  TNF activates TNFRSF1A and TNFRSF1B.
  LTA activates TNFRSF1A, LTBR and TNFRSF1B.
  TNFSF14 activates LTBR.
  CCL17/CCL22/132511177 [CCL5] activates CCR4.
  CXCL8 group (CXCL6, CXCL8, PPBP, 132519291 [CXCL1_2_3], 132519790 [CXCL1_2_3]) activates 132521647 [CXCR2].
  IL6 activates IL6R.
  CCL27 group (CCL27, 132511519 [CCL13], 132510837 [CCL2], 132523741 [CCL27]) activates CCR2.
  CCL25 activates CCR9/ACKR4.
  IL2 activates the complex of IL2RG + IL2RB + IL2RA and the complex of IL2RG + IL2RB.
  132511360 [CCL4]/132511177 [CCL5] activates CCR5.
  CCL27/CCL28/132523741 [CCL27] activates CCR10.
  CXCL9 group (CXCL9, CXCL10, CXCL11, CXCL13, 132519292 [PF4]) activates CXCR3.
  CXCL13 activates CXCR5.
  XCL1/132515854 [XCL] activates XCR1.
  IL18 activates the complex of IL18RAP + IL18R1.
  CCL19/CCL21 activates ACKR4/CCR7.
  CX3CL1 activates CX3CR1.
  IL19/IL20/IL24 activates the complex of IL20RB + IL20RA.
  IL34 activates CSF1R.
  CSF1 activates CSF1R.
  IL20/IL24 activates the complex of IL20RB + IL22RA1.

Genes
  TNF (132528203): tumor necrosis factor superfamily, member 2 [K03156]
  TNFRSF1A (132530054): tumor necrosis factor receptor superfamily member 1A [K03158]
  LTBR (132530049): lymphotoxin beta receptor TNFR superfamily member 3 [K03159]
  CXCR1 (132521646): C-X-C chemokine receptor type 1 [K04175]
  132528026: C-C chemokine receptor type 1 [K04176]
  CCR2 (132528024): C-C chemokine receptor type 2 [K04177]
  CCR3 (132528025): C-C chemokine receptor type 3 [K04178]
  CCR4 (132528068): C-C chemokine receptor type 4 [K04179]
  CCR5 (132528023): C-C chemokine receptor type 5 [K04180]
  CCR6 (132530227): C-C chemokine receptor type 6 [K04181]
  CCR7 (132511153): C-C chemokine receptor type 7 [K04182]
  CCR8 (132528042): C-C chemokine receptor type 8 [K04183]
  CCR9 (132528030): C-C chemokine receptor type 9 [K04184]
  CCR10 (132511560): C-C chemokine receptor type 10 [K04185]
  ACKR4 (132520941): atypical chemokine receptor 4 [K04186]
  CXCR3 (132513139): C-X-C chemokine receptor type 3 [K04188]
  CXCR4 (132521855): C-X-C chemokine receptor type 4 [K04189]
  CXCR5 (132525419): C-X-C chemokine receptor type 5 [K04190]
  CX3CR1 (132528040): CX3C chemokine receptor 1 [K04192]
  XCR1 (132528027): XC chemokine receptor 1 [K04193]
  ACKR3 (132521991): C-X-C chemokine receptor type 7 (atypical chemokine receptor 3) [K04304]
  TNFSF10 (132521003): tumor necrosis factor ligand superfamily member 10 [K04721]
  132521647: C-X-C chemokine receptor type 2 [K05050]
  IL6R (132513386): interleukin 6 receptor [K05055]
  IL6ST (132516824): interleukin 6 signal transducer [K05060]
  IL2RA (132504031): interleukin 2 receptor alpha [K05068]
  IL2RB (132528832): interleukin 2 receptor beta [K05069]
  IL2RG (132513528): interleukin 2 receptor gamma [K05070]
  CSF1R (132517208): macrophage colony-stimulating factor 1 receptor [K05090; EC 2.7.10.1]
  IL10RA (132526342): interleukin 10 receptor alpha [K05134]
  IL10RB (132521307): interleukin 10 receptor beta [K05135]
  IL20RA (132530373): interleukin 20 receptor alpha [K05136]
  IL20RB (132520918): interleukin 20 receptor beta [K05137]
  IL22RA1 (132516335): interleukin 22 receptor alpha 1 [K05138]
  TNFRSF1B (132515221): tumor necrosis factor receptor superfamily member 1B [K05141]
  IL18R1 (132531544): interleukin 18 receptor 1 [K05173]
  IL18RAP (132531571): interleukin 18 receptor accessory protein [K05174]
  IL6 (132524295): interleukin 6 [K05405]
  132519292: platelet factor 4 [K05407]
  CXCL9 (132519283): C-X-C motif chemokine 9 [K05416]
  IL2 (132519498): interleukin 2 [K05429]
  IL10 (132515754): interleukin 10 [K05443]
  IL19 (132515755): interleukin 19 [K05444]
  CSF1 (132514546): macrophage colony-stimulating factor 1 [K05453]
  LTA (132528204): lymphotoxin alpha (TNF superfamily, member 1) [K05468]
  TNFSF14 (132518714): tumor necrosis factor ligand superfamily member 14 [K05477]
  IL18 (132526309): interleukin 18 [K05482]
  132519291: growth-regulated alpha protein-like [K05505]
  132519790: growth-regulated alpha protein [K05505]
  CXCL6 (132519294): C-X-C motif chemokine 5/6 [K05506]
  XCL1 (132515853): C motif chemokine [K05507]
  132515854: C motif chemokine [K05507]
  CX3CL1 (132509583): C-X3-C motif chemokine 1 [K05508]
  CCL15 (132511549): C-C motif chemokine 15/23 [K05511]
  CCL19 (132522968): C-C motif chemokine 19 [K05512]
  CCL28 (132518297): C-C motif chemokine 28 [K05513]
  CCL1 (132511430): C-C motif chemokine 1 [K05514]
  PPBP (132519293): platelet basic protein [K10029]
  CXCL8 (132519295): interleukin 8 [K10030]
  CXCL12 (132506717): C-X-C motif chemokine 12 [K10031]
  CXCL13 (132519071): C-X-C motif chemokine 13 [K10032]
  CXCL14 (132517079): C-X-C motif chemokine 14 [K10033]
  132511177: C-C motif chemokine 5 [K12499]
  CXCL10 (132519282): C-X-C motif chemokine 10 [K12671]
  CXCL11 (132519281): C-X-C motif chemokine 11 [K12672]
  132511360: C-C motif chemokine 4 [K12964]
  CCL25 (132518702): C-C motif chemokine 25 [K13072]
  132510837: C-C motif chemokine 2 [K14624]
  CCL20 (132521618): C-C motif chemokine 20 [K14625]
  CCL21 (132522969): C-C motif chemokine 21 [K16062]
  132511519: C-C motif chemokine 13-like [K16595]
  132511116: C-C motif chemokine 11 [K16597]
  CCL27 (132522656): C-C motif chemokine 27 [K16598]
  132523741: C-C motif chemokine 27 [K16598]
  CCL17 (132509584): C-C motif chemokine 17 [K21083]
  132511359: C-C motif chemokine 14 [K21092]
  CCL22 (132509692): C-C motif chemokine 22 [K21095]
  CCL26 (132505985): C-C motif chemokine 26 [K21096]
  CCL24 (132505884): C-C motif chemokine 24 [K21097]
  IL34 (132510469): interleukin 34 [K22633]
  IL20 (132515390): interleukin 20 [K22667]
  IL24 (132515756): interleukin 24 [K22668]
